Staphylococcus phage TEM123
===========================

Carbohydrate-active enzymes of this genome, by CAZy family (locus or protein name [GenBank protein]).
Taxonomy ID: 1168613
Lineage: Viruses; Duplodnaviria; Heunggongvirae; Uroviricota; Caudoviricetes; Caudoviricetes incertae sedis; Azeredovirinae; Dubowvirus; unclassified Dubowvirus
Glycoside Hydrolases (GH) in 1 proteins

GH73 (1): cell wall hydrolase [AFI61617.1]